XMP biosynthesis via de novo pathway in Alkalihalophilus marmarensis DSM 21297

Class: Purine metabolism. Proteins placed by automatic annotation (unreviewed entries).

Sub-pathway: XMP from IMP
Step 1 of 1: IMP dehydrogenase (EC 1.1.1.205). Genes: guaB (A33I_00020, U6SRG1)
  IMP + NAD(+) + H2O = XMP + NADH + H(+) [RHEA:11708]
